L-valine biosynthesis in Empedobacter tilapiae

Class: Amino-acid biosynthesis. Proteins placed by automatic annotation (unreviewed entries).

Sub-pathway: L-valine from pyruvate
Step 1 of 4: acetolactate synthase (EC 2.2.1.6). Genes: ilvB (E4J94_09770, A0A4Z1B0S7)
  2 pyruvate + H(+) = (2S)-2-acetolactate + CO2 [RHEA:25249]
Step 3 of 4: dihydroxy-acid dehydratase (EC 4.2.1.9). Genes: ilvD (E4J94_09775, A0A4Z1BDH3)
  (2R)-2,3-dihydroxy-3-methylbutanoate = 3-methyl-2-oxobutanoate + H2O [RHEA:24809]
  (2R,3R)-2,3-dihydroxy-3-methylpentanoate = (S)-3-methyl-2-oxopentanoate + H2O [RHEA:27694]
Step 4 of 4: branched-chain-amino-acid transaminase (EC 2.6.1.42). Genes: E4J94_16250 (A0A4Z1ATE4)
  L-valine + 2-oxoglutarate = 3-methyl-2-oxobutanoate + L-glutamate [RHEA:24813]
  L-leucine + 2-oxoglutarate = 4-methyl-2-oxopentanoate + L-glutamate [RHEA:18321]
  L-isoleucine + 2-oxoglutarate = (S)-3-methyl-2-oxopentanoate + L-glutamate [RHEA:24801]

Not placed at a step:
Other members. Genes: ilvC (E4J94_09760, A0A4Z1C333)
